THAP7: predicted functional interactions
Reactome functional interaction network. Organism: Homo sapiens.

- THAP7 has a predicted functional interaction (classifier score) with ASH1L (0.89), BAHD1 (0.89), CBX2 (0.89), CCDC85B (0.91), EHMT2 (0.89), HINFP (0.94), KDM4A (0.89), L3MBTL2 (0.89), SCMH1 (0.89), SMARCD1 (0.89), SMARCD3 (0.89), THAP11 (0.94), TLE5 (0.94), ZFP1 (0.89), ZNF512 (0.91).